Chorismate biosynthesis in Haloferax profundi

Class: Metabolic intermediate biosynthesis. Proteins placed by automatic annotation (unreviewed entries).

Sub-pathway: chorismate from D-erythrose 4-phosphate and phosphoenolpyruvate
Step 3 of 7: 3-dehydroquinate dehydratase (EC 4.2.1.10). Genes: aroD (AUR66_01490, A0A0W1SFV9)
  3-dehydroquinate = 3-dehydroshikimate + H2O [RHEA:21096]
Step 4 of 7: shikimate dehydrogenase (NADP(+)) (EC 1.1.1.25). Genes: aroE (AUR66_01100, A0A0W1SG84)
  shikimate + NADP(+) = 3-dehydroshikimate + NADPH + H(+) [RHEA:17737]
Step 5 of 7: shikimate kinase (EC 2.7.1.71). Genes: aroK (AUR66_04465, A0A0W1R4N2)
  shikimate + ATP = 3-phosphoshikimate + ADP + H(+) [RHEA:13121]
Step 6 of 7: 3-phosphoshikimate 1-carboxyvinyltransferase (EC 2.5.1.19). Genes: aroA (AUR66_04370, A0A0W1R4L2)
  3-phosphoshikimate + phosphoenolpyruvate = 5-O-(1-carboxyvinyl)-3-phosphoshikimate + phosphate [RHEA:21256]
Step 7 of 7: chorismate synthase (EC 4.2.3.5). Genes: aroC (AUR66_04355, A0A0W1R431)
  5-O-(1-carboxyvinyl)-3-phosphoshikimate = chorismate + phosphate [RHEA:21020]
